Propanoate degradation in Candidatus Sulfurimonas marisnigri

Class: Organic acid metabolism. Proteins placed by automatic annotation (unreviewed entries).

Member: aconitate hydratase (EC 4.2.1.3); 2-methylisocitrate dehydratase (EC 4.2.1.99). Genes: acnB (HUE87_06770, A0A7S7RPK0)
  citrate = D-threo-isocitrate [RHEA:10336]
  (2S,3R)-3-hydroxybutane-1,2,3-tricarboxylate = 2-methyl-cis-aconitate + H2O [RHEA:17941]
